One subsystem of EMBL GEMs Halomonas subglaciescola ACAM 12, a genome-scale metabolic model of Halomonas subglaciescola ACAM 12: 9 reactions and 12 genes.
The model file names no subsystems; reactions are grouped by the subsystem or pathway that their identifiers have in BiGG, VMH, KEGG or MetaCyc, so a group may be only a fragment of its pathway.

reaction | equation | compartment | EC | gene rule | PMID
D-serine dehydrogenase | Nicotinamide adenine dinucleotide phosphate + D-Serine ⇌ 2-Aminomalonate semialdehyde + H+ + Nicotinamide adenine dinucleotide phosphate - reduced | cytosol | - | WP_079551525.1 | -
L-serine dehydrogenase | Nicotinamide adenine dinucleotide phosphate + L-Serine ⇌ 2-Aminomalonate semialdehyde + H+ + Nicotinamide adenine dinucleotide phosphate - reduced | cytosol | 1.1.1.276 | WP_079551525.1 or WP_079553253.1 | -
Phosphoglycerate dehydrogenase | 3-Phospho-D-glycerate + Nicotinamide adenine dinucleotide → 3-Phosphohydroxypyruvate + H+ + Nicotinamide adenine dinucleotide - reduced | cytosol | 1.1.1.95 | WP_079552967.1 | -
Phosphoserine transaminase | 3-Phosphohydroxypyruvate + L-Glutamate → 2-Oxoglutarate + O-Phospho-L-serine | cytosol | 2.6.1.52 | WP_079550540.1 | -
Phosphoserine phosphatase (L-serine) | H2O + O-Phospho-L-serine → Phosphate + L-Serine | cytosol | 3.1.3.3 | WP_079551468.1 or WP_079551562.1 or WP_079551743.1 | -
Glycine hydroxymethyltransferase, reversible | L-Serine + 5,6,7,8-Tetrahydrofolate ⇌ Glycine + H2O + 5,10-Methylenetetrahydrofolate | cytosol | 2.1.2.1 | WP_079551686.1 | -
Glycine C-acetyltransferase | Acetyl-CoA + Glycine ⇌ L-2-Amino-3-oxobutanoate + Coenzyme A | cytosol | 2.3.1.37 | WP_079551629.1 or WP_079553735.1 | -
L-serine deaminase | L-Serine → Ammonium + Pyruvate | cytosol | 4.3.1.19 | WP_079552050.1 | -
L-threonine dehydrogenase | Nicotinamide adenine dinucleotide + L-Threonine → L-2-Amino-3-oxobutanoate + H+ + Nicotinamide adenine dinucleotide - reduced | cytosol | 1.1.1.103 | WP_079553737.1 | -

Genes: WP_079551525.1, WP_079551686.1, WP_079551629.1, WP_079553735.1, WP_079553253.1, WP_079552967.1, WP_079550540.1, WP_079551468.1, WP_079551562.1, WP_079551743.1, WP_079552050.1, WP_079553737.1

Subsystem: Glycine and Serine Metabolism